One subsystem of EMBL GEMs Thalassospira australica NP3b2, a genome-scale metabolic model of Thalassospira australica NP3b2: 132 reactions and 119 genes.
The model file names no subsystems; reactions are grouped by the subsystem or pathway that their identifiers have in BiGG, VMH, KEGG or MetaCyc, so a group may be only a fragment of its pathway.

1. 4-amino-4-deoxychorismate synthase, EC 2.6.1.85
   Chorismate + L-Glutamine -> 4-amino-4-deoxychorismate + L-Glutamate  (cytosol)
   Genes: WP_033069613.1 and WP_033069776.1

2. 4-aminobenzoate synthase, EC 4.1.3.38
   4-amino-4-deoxychorismate -> 4-Aminobenzoate + H+ + Pyruvate  (cytosol)
   Genes: WP_033067597.1

3. Dihydropteroate synthase, EC 2.5.1.15
   4-Aminobenzoate + 6-hydroxymethyl-dihydropterin pyrophosphate -> Dihydropteroate + Diphosphate  (cytosol)
   Genes: WP_033067361.1

4. Dihydrofolate synthase, EC 6.3.2.17
   ATP + Dihydropteroate + L-Glutamate -> ADP + 7,8-Dihydrofolate + H+ + Phosphate  (cytosol)
   Genes: WP_052066038.1

5. Dihydrofolate reductase, EC 1.5.1.3
   7,8-Dihydrofolate + H+ + NADPH <-> NADP+ + 5,6,7,8-Tetrahydrofolate  (cytosol)
   Genes: WP_033068103.1 or WP_033069365.1

6. Gamma-glutamylcysteine synthetase, EC 6.3.2.2
   ATP + L-Cysteine + L-Glutamate -> ADP + Gamma-L-Glutamyl-L-cysteine + H+ + Phosphate  (cytosol)
   Genes: WP_033069236.1

7. Glutathione synthetase, EC 6.3.2.3
   ATP + Gamma-L-Glutamyl-L-cysteine + Glycine -> ADP + Reduced glutathione + H+ + Phosphate  (cytosol)
   Genes: WP_033070289.1

8. Formaldehyde glutathione ligase (spontaneous), EC 4.4.1.22
   Formaldehyde + Reduced glutathione <-> Hydroxymethylglutathione  (cytosol)
   Genes: none (spontaneous)

9. Formaldehyde dehydrogenase, EC 1.1.1, 1.1.1.284
   Hydroxymethylglutathione + NAD+ <-> S-Formylglutathione + H+ + NADH  (cytosol)
   Genes: WP_033070559.1

10. S-Formylglutathione hydralase, EC 3.1.2.12
   S-Formylglutathione + H2O -> Formate + Reduced glutathione + H+  (cytosol)
   Genes: WP_033070558.1

11. Glutathione oxidoreductase, EC 1.8.1.7
   Oxidized glutathione + H+ + NADPH <-> 2 Reduced glutathione + NADP+  (cytosol)
   Genes: WP_033069204.1

12. Glutamyl-tRNA synthetase, EC 6.1.1.24
   ATP + L-Glutamate + TRNA (Glu) -> AMP + L-Glutamyl-tRNA(Glu) + Diphosphate  (cytosol)
   Genes: WP_033068149.1 or WP_033069197.1 or WP_033069353.1 or WP_033069781.1

13. Glutamyl-tRNA reductase, EC 1.2.1.70
   L-Glutamyl-tRNA(Glu) + H+ + NADPH -> L-Glutamate 1-semialdehyde + NADP+ + TRNA (Glu)  (cytosol)
   Genes: WP_033068414.1

14. Glutamate-1-semialdehyde aminotransferase, EC 5.4.3.8
   L-Glutamate 1-semialdehyde <-> 5-Amino-4-oxopentanoate  (cytosol)

15. Porphobilinogen synthase, EC 4.2.1.24
   2 5-Amino-4-oxopentanoate -> H+ + 2 H2O + Porphobilinogen  (cytosol)
   Genes: WP_033069730.1

16. Hydroxymethylbilane synthase, EC 4.3.1.8
   H2O + 4 Porphobilinogen -> Hydroxymethylbilane + 4 Ammonium  (cytosol)

17. Uroporphyrinogen-III synthase, EC 4.2.1.75
   Hydroxymethylbilane -> H2O + Uroporphyrinogen III  (cytosol)
   Genes: WP_033070192.1

18. Uroporphyrinogen methyltransferase, EC 2.1.1.107
   2 S-Adenosyl-L-methionine + Uroporphyrinogen III -> 2 S-Adenosyl-L-homocysteine + Dihydrosirohydrochlorin + H+  (cytosol)
   Genes: WP_033066941.1 or WP_033070192.1

19. Sirohydrochlorin dehydrogenase (NAD), EC 1.3.1.76
   Dihydrosirohydrochlorin + NAD+ -> H+ + NADH + Sirohydrochlorin  (cytosol)
   Genes: WP_033066941.1 or WP_033069174.1 or WP_033070192.1

20. Sirohydrochlorin ferrochelatase, EC 4.99.1.4
   Fe2+ + Sirohydrochlorin -> 3 H+ + Siroheme  (cytosol)
   Genes: WP_033066941.1 or WP_033069174.1 or WP_033070192.1

21. Uroporphyrinogen decarboxylase (uroporphyrinogen III), EC 4.1.1.37
   4 H+ + Uroporphyrinogen III -> 4 CO2 + Coproporphyrinogen III  (cytosol)
   Genes: WP_033070302.1

22. Coproporphyrinogen oxidase (O2 required), EC 1.3.3.3
   Coproporphyrinogen III + 2 H+ + O2 -> 2 CO2 + 2 H2O + Protoporphyrinogen IX  (cytosol)
   Genes: WP_033068379.1

23. Protoporphyrinogen oxidase (aerobic), EC 1.3.3.4
   1.5 O2 + Protoporphyrinogen IX -> 3 H2O + Protoporphyrin  (cytosol)
   Genes: WP_033068412.1 or WP_033070301.1

24. Ferrochelatase, EC 4.99.1.1
   Fe2+ + Protoporphyrin -> 2 H+ + Protoheme  (cytosol)
   Genes: WP_033070660.1

25. Heme O synthase, EC 2.5.1.-
   Farnesyl diphosphate + H2O + Protoheme -> Heme O + Diphosphate  (cytosol)
   Genes: WP_033067826.1

26. Oxygen Independent coproporphyrinogen-III oxidase, EC 1.3.99.22
   2 S-Adenosyl-L-methionine + Coproporphyrinogen III -> 2 CO2 + 2 5'-Deoxyadenosine + 2 L-Methionine + Protoporphyrinogen IX  (cytosol)
   Genes: WP_033067405.1 or WP_033070352.1

27. 5'-deoxyadenosine nuclosidase
   5'-Deoxyadenosine + H2O -> 5'-deoxyribose + Adenine  (cytosol)
   Genes: WP_033070380.1

28. O-Phospho-4-hydroxy-L-threonine:2-oxoglutarate aminotransferase, EC 2.6.1.52
   L-Glutamate + 2-Oxo-3-hydroxy-4-phosphobutanoate <-> 2-Oxoglutarate + O-Phospho-4-hydroxy-L-threonine  (cytosol)

29. 4-Hydroxy-L-threonine synthase, EC 4.2.3.1
   H2O + O-Phospho-4-hydroxy-L-threonine -> 4-Hydroxy-L-threonine + Phosphate  (cytosol)
   Genes: WP_033067819.1

30. Pyridoxine 5'-phosphate synthase
   1-deoxy-D-xylulose 5-phosphate + NAD+ + O-Phospho-4-hydroxy-L-threonine -> CO2 + H+ + 2 H2O + NADH + Pyridoxine 5'-phosphate + Phosphate  (cytosol)
   Genes: WP_033067592.1 or WP_033069078.1

31. Pyridoxine 5'-phosphate oxidase, EC 1.4.3.5
   O2 + Pyridoxine 5'-phosphate -> Hydrogen peroxide + Pyridoxal 5'-phosphate  (cytosol)
   Genes: WP_033067071.1 or WP_033069830.1

32. D-alanine transaminase
   D-Alanine + Pyridoxal 5'-phosphate -> Pyridoxamine 5'-phosphate + Pyruvate  (cytosol)
   Genes: WP_033069720.1

33. Hypothetical enyme, EC 3.1.3.74
   H2O + Pyridoxamine 5'-phosphate -> Phosphate + Pyridoxamine  (cytosol)
   Genes: WP_052065954.1

34. Pyridoxamine 5'-phosphate oxidase, EC 1.4.3.5
   H2O + O2 + Pyridoxamine 5'-phosphate -> Hydrogen peroxide + Ammonium + Pyridoxal 5'-phosphate  (cytosol)
   Genes: WP_033067071.1 or WP_033069830.1

35. Alanine transaminase
   L-Alanine + Pyridoxal 5'-phosphate -> Pyridoxamine 5'-phosphate + Pyruvate  (cytosol)
   Genes: WP_033069720.1

36. Pyridoxal 5-phosphate phosphatase, EC 3.1.3.74
   H2O + Pyridoxal 5'-phosphate -> Phosphate + Pyridoxal  (cytosol)
   Genes: WP_052065954.1

37. Pyridoxal kinase, EC 2.7.1.35
   ATP + Pyridoxal -> ADP + H+ + Pyridoxal 5'-phosphate  (cytosol)

38. Pyridoxine 5-phosphate phosphatase, EC 3.1.3.74
   H2O + Pyridoxine 5'-phosphate -> Phosphate + Pyridoxine  (cytosol)
   Genes: WP_052065954.1

39. S-adenosylmethione:2-demthylmenaquinole methyltransferase (menaquinone 8), EC 2.1.1.163
   2-Demethylmenaquinol 8 + S-Adenosyl-L-methionine -> S-Adenosyl-L-homocysteine + H+ + Menaquinol 8  (cytosol)
   Genes: WP_033068560.1 or WP_033070056.1

40. 4-amino-2-methyl-5-phosphomethylpyrimidine synthetase
   5-amino-1-(5-phospho-D-ribosyl)imidazole + H2O + NAD+ -> 4-Amino-2-methyl-5-phosphomethylpyrimidine + 2 Formate + 3 H+ + NADH  (cytosol)

41. Phosphomethylpyrimidine kinase, EC 2.7.4.7
   4-Amino-2-methyl-5-phosphomethylpyrimidine + ATP -> 2-Methyl-4-amino-5-hydroxymethylpyrimidine diphosphate + ADP  (cytosol)
   Genes: WP_033067439.1

42. Thiamine-phosphate diphosphorylase, EC 2.5.1.3
   2-Methyl-4-amino-5-hydroxymethylpyrimidine diphosphate + 4-Methyl-5-(2-phosphoethyl)-thiazole + H+ -> Diphosphate + Thiamin monophosphate  (cytosol)
   Genes: WP_033067380.1 or WP_033067439.1 or WP_033070421.1 or WP_052066027.1

43. Thiamine-phosphate kinase, EC 2.7.4.16
   ATP + Thiamin monophosphate -> ADP + Thiamine diphosphate  (cytosol)
   Genes: WP_033069989.1

44. Aspartate 1-decarboxylase, EC 4.1.1.15
   L-Aspartate + H+ -> Beta-Alanine + CO2  (cytosol)
   Genes: WP_052065888.1

45. Pantothenate synthase, EC 6.3.2.1
   Beta-Alanine + ATP + (R)-Pantoate -> AMP + H+ + (R)-Pantothenate + Diphosphate  (cytosol)
   Genes: WP_033068084.1

46. Pantothenate kinase, EC 2.7.1.33
   ATP + (R)-Pantothenate -> D-4'-Phosphopantothenate + ADP + H+  (cytosol)
   Genes: WP_033069805.1

47. Phosphopantothenate-cysteine ligase, EC 6.3.2.5
   D-4'-Phosphopantothenate + CTP + L-Cysteine -> N-((R)-4-Phosphopantothenoyl)-L-cysteine + CMP + H+ + Diphosphate  (cytosol)
   Genes: WP_033070258.1

48. Phosphopantothenoylcysteine decarboxylase, EC 4.1.1.36
   N-((R)-4-Phosphopantothenoyl)-L-cysteine + H+ -> CO2 + Pantetheine 4'-phosphate  (cytosol)
   Genes: WP_033070258.1

49. Pantetheine-phosphate adenylyltransferase, EC 2.7.7.3
   ATP + H+ + Pantetheine 4'-phosphate -> Dephospho-CoA + Diphosphate  (cytosol)
   Genes: WP_033067464.1

50. Dephospho-CoA kinase, EC 2.7.1.24
   ATP + Dephospho-CoA -> ADP + CoA + H+  (cytosol)
   Genes: WP_033070306.1

51. L-aspartate oxidase
   L-Aspartate + Ubiquinone-8 -> H+ + Iminoaspartate + Ubiquinol-8  (cytosol)
   Genes: WP_033068209.1

52. Quinolinate synthase, EC 2.5.1.72
   Dihydroxyacetone phosphate + Iminoaspartate -> 2 H2O + Phosphate + Quinolinate  (cytosol)
   Genes: WP_033068027.1

53. Nicotinate-nucleotide diphosphorylase (carboxylating), EC 2.4.2.19
   2 H+ + 5-Phospho-alpha-D-ribose 1-diphosphate + Quinolinate -> CO2 + Nicotinate D-ribonucleotide + Diphosphate  (cytosol)
   Genes: WP_033068026.1

54. L-aspartate oxidase, EC 1.5.99
   L-Aspartate + Fumarate -> H+ + Iminoaspartate + Succinate  (cytosol)
   Genes: WP_033068209.1

55. L-aspartate oxidase, EC 1.4.3.16
   L-Aspartate + O2 -> H+ + Hydrogen peroxide + Iminoaspartate  (cytosol)
   Genes: WP_033068209.1

56. Biotin synthase, EC 2.8.1.6
   Dethiobiotin + 2 Sulfur <-> Biotin + Hydrogen sulfide  (cytosol)

57. 3,4-Dihydroxy-2-butanone-4-phosphate synthase, EC 4.1.99.12
   D-Ribulose 5-phosphate -> 3,4-dihydroxy-2-butanone 4-phosphate + Formate + H+  (cytosol)
   Genes: WP_033069617.1 or WP_033069717.1 or WP_033070667.1

58. Riboflavin synthase, EC 2.5.1.78
   4-(1-D-Ribitylamino)-5-aminouracil + 3,4-dihydroxy-2-butanone 4-phosphate -> 6,7-Dimethyl-8-(1-D-ribityl)lumazine + 2 H2O + Phosphate  (cytosol)
   Genes: WP_033069716.1 or (WP_033069716.1 and WP_033069718.1)

59. Riboflavin synthase, EC 2.5.1.9
   2 6,7-Dimethyl-8-(1-D-ribityl)lumazine -> 4-(1-D-Ribitylamino)-5-aminouracil + Riboflavin  (cytosol)
   Genes: WP_033069716.1 or WP_033069718.1 or (WP_033069716.1 and WP_033069718.1)

60. Riboflavin kinase, EC 2.7.1.26
   ATP + Riboflavin -> ADP + FMN + H+  (cytosol)
   Genes: WP_033067925.1 or WP_033069102.1

61. FMN adenylyltransferase, EC 2.7.7.2
   ATP + FMN + H+ -> FAD + Diphosphate  (cytosol)
   Genes: WP_033067925.1

62. FMN reductase, EC 1.5.1.42
   FMN + H+ + NADH -> Reduced FMN + NAD+  (cytosol)
   Genes: WP_033067621.1

63. FMN reductase, EC 1.5.1.39
   FMN + H+ + NADPH -> Reduced FMN + NADP+  (cytosol)
   Genes: WP_033067025.1

64. 1,4-dihydroxy-2-napthoyl-CoA synthase
   H+ + O-Succinylbenzoyl-CoA -> 1,4-dihydroxy-2-napthoyl-CoA + H2O  (cytosol)

65. 1,4-dihydroxy-2-napthoyl-CoA thioesterase
   1,4-dihydroxy-2-napthoyl-CoA + H2O -> CoA + 1,4-Dihydroxy-2-naphthoate + H+  (cytosol)
   Genes: WP_033067368.1

66. 1,4-dihydroxy-2-naphthoate octaprenyltransferase
   1,4-Dihydroxy-2-naphthoate + All-trans-Octaprenyl diphosphate -> 2-Demethylmenaquinone 8 + CO2 + H+ + Diphosphate  (cytosol)

67. S-adenosylmethione:2-demethylmenaquinone methyltransferase
   2-Demethylmenaquinone 8 + S-Adenosyl-L-methionine -> S-Adenosyl-L-homocysteine + H+ + Menaquinone 8  (cytosol)
   Genes: WP_033068160.1 or WP_033070056.1

68. L-aspartate oxidase
   L-Aspartate + Menaquinone 8 -> H+ + Iminoaspartate + Menaquinol 8  (cytosol)
   Genes: WP_033068209.1

69. 1-Deoxy-D-xylulose kinase, EC 2.7.1
   ATP + 1-deoxy-D-xylulose -> ADP + 1-deoxy-D-xylulose 5-phosphate + H+  (cytosol)
   Genes: WP_033069103.1

70. 1-deoxy-D-xylulose reductoisomerase, EC 1.1.1.267
   1-deoxy-D-xylulose 5-phosphate + H+ + NADPH -> 2-C-methyl-D-erythritol 4-phosphate + NADP+  (cytosol)
   Genes: WP_033069792.1

71. 2-C-methyl-D-erythritol 4-phosphate cytidylyltransferase, EC 2.7.7.60
   2-C-methyl-D-erythritol 4-phosphate + CTP + H+ -> 4-(cytidine 5'-diphospho)-2-C-methyl-D-erythritol + Diphosphate  (cytosol)

72. 4-(cytidine 5'-diphospho)-2-C-methyl-D-erythritol kinase, EC 2.7.1.148
   4-(cytidine 5'-diphospho)-2-C-methyl-D-erythritol + ATP -> 2-phospho-4-(cytidine 5'-diphospho)-2-C-methyl-D-erythritol + ADP + H+  (cytosol)
   Genes: WP_033067816.1

73. 2-C-methyl-D-erythritol 2,4-cyclodiphosphate synthase, EC 4.6.1.12
   2-phospho-4-(cytidine 5'-diphospho)-2-C-methyl-D-erythritol -> 2-C-methyl-D-erythritol 2,4-cyclodiphosphate + CMP  (cytosol)
   Genes: WP_033069709.1

74. 2C-methyl-D-erythritol 2,4 cyclodiphosphate dehydratase
   2-C-methyl-D-erythritol 2,4-cyclodiphosphate + NADH -> 1-hydroxy-2-methyl-2-(E)-butenyl 4-diphosphate + H2O + NAD+  (cytosol)
   Genes: WP_033068415.1

75. 1-hydroxy-2-methyl-2-(E)-butenyl 4-diphosphate reductase (dmpp), EC 1.17.1.2
   H+ + 1-hydroxy-2-methyl-2-(E)-butenyl 4-diphosphate + NADH -> Dimethylallyl diphosphate + H2O + NAD+  (cytosol)
   Genes: WP_033067836.1 or WP_033070166.1

76. Dimethylallyltranstransferase, EC 2.5.1.1
   Dimethylallyl diphosphate + Isopentenyl diphosphate -> Geranyl diphosphate + Diphosphate  (cytosol)
   Genes: WP_033067094.1 or WP_052065629.1

77. Geranyltranstransferase, EC 2.5.1.10
   Geranyl diphosphate + Isopentenyl diphosphate -> Farnesyl diphosphate + Diphosphate  (cytosol)
   Genes: WP_033067094.1 or WP_052065629.1

78. Octaprenyl pyrophosphate synthase, EC 2.5.1.90
   Farnesyl diphosphate + 5 Isopentenyl diphosphate -> All-trans-Octaprenyl diphosphate + 5 Diphosphate  (cytosol)
   Genes: WP_052065629.1

79. Hydroxybenzoate octaprenyltransferase, EC 2.5.1.39
   4-Hydroxybenzoate + All-trans-Octaprenyl diphosphate -> 3-Octaprenyl-4-hydroxybenzoate + Diphosphate  (cytosol)

80. Octaprenyl-hydroxybenzoate decarboxylase, EC 4.1.1.98
   3-Octaprenyl-4-hydroxybenzoate + H+ -> 2-Octaprenylphenol + CO2  (cytosol)
   Genes: WP_033068388.1 or WP_033069268.1 or (WP_033068388.1 and WP_033069268.1)

81. 2-Octaprenylphenol hydroxylase
   2-Octaprenylphenol + 0.5 O2 -> 2-Octaprenyl-6-hydroxyphenol  (cytosol)
   Genes: WP_033070055.1

82. Undecaprenyl diphosphate synthase, EC 2.5.1, 2.5.1.31, 2.5.1.
   Farnesyl diphosphate + 8 Isopentenyl diphosphate -> 8 Diphosphate + Undecaprenyl diphosphate  (cytosol)
   Genes: WP_033069794.1

83. 1-hydroxy-2-methyl-2-(E)-butenyl 4-diphosphate reductase (ipdp), EC 1.17.1.2
   H+ + 1-hydroxy-2-methyl-2-(E)-butenyl 4-diphosphate + NADH -> H2O + Isopentenyl diphosphate + NAD+  (cytosol)
   Genes: WP_033067836.1 or WP_033070166.1

84. Thiazole phosphate synthesis
   ATP + Dehydroglycine + 1-deoxy-D-xylulose 5-phosphate + H+ + IscS with bound sulfur + NADPH -> 4-Methyl-5-(2-phosphoethyl)-thiazole + AMP + CO2 + 2 H2O + IscS sulfur acceptor protein + NADP+ + Diphosphate  (cytosol)

85. ISC Cysteine desulfuration
   L-Cysteine + IscS sulfur acceptor protein -> L-Alanine + IscS with bound sulfur  (cytosol)
   Genes: WP_033067527.1 or WP_033067528.1

86. ISC [2Fe-2S] regeneration
   [2Fe-1S] desulfurated iron-sulfur cluster + IscS with bound sulfur + IscU scaffold protein -> 4 H+ + IscS sulfur acceptor protein + IscU with bound [2Fe-2S] cluster  (cytosol)
   Genes: WP_033067526.1 and WP_033067527.1

87. ISC [2Fe-2S] Synthesis II
   FADH2 + 2 Fe2+ + 2 IscS with bound sulfur + IscU with bound [2Fe-2S] cluster -> FAD + 6 H+ + 2 IscS sulfur acceptor protein + IscU with two bound [2Fe-2S] clusters  (cytosol)
   Genes: WP_033067526.1 and WP_033067527.1 and WP_033068581.1

88. ISC [4Fe-4S] Reduction
   FADH2 + 2 H+ + IscU with two bound [2Fe-2S] clusters -> FAD + IscU with bound [4Fe-4S] cluster  (cytosol)
   Genes: WP_033067526.1

89. ISC [4Fe-4S] Transfer
   4 H+ + IscU with bound [4Fe-4S] cluster -> [4Fe-4S] iron-sulfur cluster + IscU scaffold protein  (cytosol)
   Genes: WP_033067525.1 and WP_033067526.1

90. Lipoate synthase
   [4Fe-4S] iron-sulfur cluster + 2 S-Adenosyl-L-methionine + H+ + NAD+ + Octanoate (protein bound) -> [2Fe-2S] iron-sulfur cluster + 2 5'-Deoxyadenosine + 2 Fe2+ + Lipoate (protein bound) + 2 L-Methionine + NADH  (cytosol)
   Genes: WP_033069762.1

91. Biotin synthase
   [2Fe-2S] iron-sulfur cluster + S-Adenosyl-L-methionine + Dethiobiotin -> [2Fe-1S] desulfurated iron-sulfur cluster + Biotin + 5'-Deoxyadenosine + H+ + L-Methionine  (cytosol)

92. ISC [2Fe-2S] Transfer
   4 H+ + IscU with bound [2Fe-2S] cluster -> [2Fe-2S] iron-sulfur cluster + IscU scaffold protein  (cytosol)
   Genes: WP_033067525.1 and WP_033067526.1

93. Erythrose 4-phosphate dehydrogenase, EC 1.2.1.72
   D-Erythrose 4-phosphate + H2O + NAD+ <-> 4-Phospho-D-erythronate + 2 H+ + NADH  (cytosol)
   Genes: WP_033067378.1

94. Erythronate 4-phosphate (4per) dehydrogenase, EC 1.1.1.290
   4-Phospho-D-erythronate + NAD+ <-> H+ + NADH + 2-Oxo-3-hydroxy-4-phosphobutanoate  (cytosol)

95. FAD reductase, EC 1.5.1.45
   FAD + H+ + NADH -> FADH2 + NAD+  (cytosol)
   Genes: WP_033070422.1

96. GDP diphosphokinase, EC 2.7.6.5
   ATP + GDP -> AMP + H+ + Guanosine 3',5'-bis(diphosphate)  (cytosol)
   Genes: WP_033069749.1

97. Guanosine-3',5'-bis(diphosphate) 3'-diphosphatase, EC 3.1.7.2
   H2O + Guanosine 3',5'-bis(diphosphate) -> GDP + Diphosphate  (cytosol)
   Genes: WP_033069749.1

98. Glutathione hydralase (periplasmic), EC 3.4.19, 3.4.19.13
   Reduced glutathione + H2O -> Cys-Gly + L-Glutamate  (periplasm)
   Genes: WP_033067545.1 or WP_033069236.1

99. GTP cyclohydrolase I, EC 3.5.4.16
   GTP + H2O -> 2-Amino-4-hydroxy-6-(erythro-1,2,3-trihydroxypropyl)dihydropteridine triphosphate + Formate + H+  (cytosol)
   Genes: WP_033068502.1 or WP_033070040.1

100. Dihydroneopterin triphosphate pyrophosphatase, EC 3.6.1.67
   2-Amino-4-hydroxy-6-(erythro-1,2,3-trihydroxypropyl)dihydropteridine triphosphate + H2O -> Dihydroneopterin monophosphate + H+ + Diphosphate  (cytosol)
   Genes: WP_033067901.1 or WP_033069753.1 or WP_052065483.1 or WP_052065499.1 or WP_052065504.1

101. Dihydroneopterin monophosphate dephosphorylase, EC 3.6.1.-
   Dihydroneopterin monophosphate + H2O -> Dihydroneopterin + Phosphate  (cytosol)
   Genes: WP_033069753.1 or WP_033069974.1 or WP_052065499.1 or WP_052065504.1

102. Dihydroneopterin aldolase reversible, EC 4.1.2.25
   Dihydroneopterin <-> 6-hydroxymethyl dihydropterin + Glycolaldehyde  (cytosol)
   Genes: WP_033068034.1 or WP_052065469.1

103. 6-hydroxymethyl-dihydropterin pyrophosphokinase, EC 2.7.6.3
   6-hydroxymethyl dihydropterin + ATP -> 6-hydroxymethyl-dihydropterin pyrophosphate + AMP + H+  (cytosol)
   Genes: WP_081944477.1

104. GTP cyclohydrolase II (25drapp), EC 3.5.4.25
   GTP + 3 H2O -> 2,5-Diamino-6-(ribosylamino)-4-(3H)-pyrimidinone 5'-phosphate + Formate + 2 H+ + Diphosphate  (cytosol)
   Genes: WP_033069717.1

105. Diaminohydroxyphosphoribosylaminopryrimidine deaminase (25drapp), EC 3.5.4.26
   2,5-Diamino-6-(ribosylamino)-4-(3H)-pyrimidinone 5'-phosphate + H+ + H2O -> 5-Amino-6-(5'-phosphoribosylamino)uracil + Ammonium  (cytosol)
   Genes: WP_033069719.1

106. 5-amino-6-(5-phosphoribosylamino)uracil reductase, EC 1.1.1.193
   5-Amino-6-(5'-phosphoribosylamino)uracil + H+ + NADPH -> 5-Amino-6-(5'-phosphoribitylamino)uracil + NADP+  (cytosol)
   Genes: WP_033069719.1

107. Pyrimidine phosphatase, EC 3.1.3.-
   5-Amino-6-(5'-phosphoribitylamino)uracil + H2O -> 4-(1-D-Ribitylamino)-5-aminouracil + Phosphate  (cytosol)

108. GTP diphosphokinase, EC 2.7.6.5
   ATP + GTP -> AMP + Guanosine 3'-diphosphate 5'-triphosphate + H+  (cytosol)
   Genes: WP_033069749.1 or WP_033070662.1

109. Guanosine 3'-diphosphate 5'-triphosphate 3'-diphosphatase, EC 3.1.7.2
   Guanosine 3'-diphosphate 5'-triphosphate + H2O -> GTP + Diphosphate  (cytosol)
   Genes: WP_033069749.1

110. Guanosine-5'-triphosphate,3'-diphosphate diphosphatase, EC 3.6.1.40
   Guanosine 3'-diphosphate 5'-triphosphate + H2O -> H+ + Phosphate + Guanosine 3',5'-bis(diphosphate)  (cytosol)
   Genes: WP_033069453.1

111. Hydroxyethylthiazole kinase, EC 2.7.1.50
   4-Methyl-5-(2-hydroxyethyl)-thiazole + ATP -> 4-Methyl-5-(2-phosphoethyl)-thiazole + ADP + H+  (cytosol)
   Genes: WP_033070422.1

112. Hydroxymethylpyrimidine kinase (ATP), EC 2.7.1.49
   4-Amino-5-hydroxymethyl-2-methylpyrimidine + ATP -> 4-Amino-2-methyl-5-phosphomethylpyrimidine + ADP + H+  (cytosol)
   Genes: WP_033067439.1

113. Isochorismate synthase, EC 5.4.4.2
   Chorismate <-> Isochorismate  (cytosol)

114. Isochorismatase, EC 3.3.2.1
   H2O + Isochorismate -> 2,3-Dihydro-2,3-dihydroxybenzoate + Pyruvate  (cytosol)
   Genes: WP_033067300.1

115. 2,3-dihydro-2,3-dihydroxybenzoate dehydrogenase, EC 1.3.1.28
   2,3-Dihydro-2,3-dihydroxybenzoate + NAD+ <-> 2,3-Dihydroxybenzoate + H+ + NADH  (cytosol)
   Genes: WP_033067840.1 or WP_033070060.1

116. 2,3-dihydroxybenzoate adenylate synthase, EC 2.7.7.58
   2,3-Dihydroxybenzoate + ATP + H+ -> (2,3-Dihydroxybenzoyl)adenylate + Diphosphate  (cytosol)

117. Enterochelin synthase
   3 (2,3-Dihydroxybenzoyl)adenylate + 3 L-seryl-AMP -> 6 AMP + Enterochelin + 9 H+  (cytosol)

118. Enterochelin synthase
   3 (2,3-Dihydroxybenzoyl)adenylate + 3 L-seryl-AMP -> 6 AMP + Enterochelin + 6 H+  (cytosol)

119. 2,3-dihydroxybenzoate adenylate synthase, EC 2.7.7.58
   2,3-Dihydroxybenzoate + ATP -> (2,3-Dihydroxybenzoyl)adenylate + Diphosphate  (cytosol)

120. Lipoyl(octanoyl) transferase
   H+ + Octanoyl-ACP (n-C8:0ACP) -> Acyl carrier protein + Octanoate (protein bound)  (cytosol)
   Genes: WP_033067007.1

121. 3-methyl-2-oxobutanoate hydroxymethyltransferase, EC 2.1.2.11
   3-Methyl-2-oxobutanoate + H2O + 5,10-Methylenetetrahydrofolate -> 2-Dehydropantoate + 5,6,7,8-Tetrahydrofolate  (cytosol)
   Genes: WP_033068085.1

122. 2-dehydropantoate 2-reductase, EC 1.1.1.169
   2-Dehydropantoate + H+ + NADPH -> NADP+ + (R)-Pantoate  (cytosol)
   Genes: WP_033067764.1 or WP_033068456.1

123. NAD diphosphatase, EC 3.6.1.9
   H2O + NAD+ -> AMP + 2 H+ + NMN  (cytosol)
   Genes: WP_033068546.1 or WP_033070074.1

124. Nicotinamide-nucleotide adenylyltransferase, EC 2.7.7.18
   ATP + H+ + NMN -> NAD+ + Diphosphate  (cytosol)
   Genes: WP_033068105.1

125. NAD kinase, EC 2.7.1.23
   ATP + NAD+ -> ADP + H+ + NADP+  (cytosol)
   Genes: WP_033069340.1

126. NAD nucleosidase, EC 3.5.1.-
   H2O + NAD+ -> ADPribose + H+ + Nicotinamide  (cytosol)

127. Nicotinamidase, EC 3.5.1.19
   H2O + Nicotinamide -> Nicotinate + Ammonium  (cytosol)
   Genes: WP_033068528.1 or WP_081944463.1

128. NAD synthase (nh3), EC 6.3.1.5
   ATP + Deamino-NAD+ + Ammonium -> AMP + H+ + NAD+ + Diphosphate  (cytosol)
   Genes: WP_033069196.1

129. Nmn hydrolysis, EC 3.1.3.5
   H2O + NMN -> Phosphate + N Ribosylnicotinamide C11H15N2O5  (extracellular space)
   Genes: WP_033068972.1

130. Ribosylnicotinamide kinase, EC 2.7.1.22
   ATP + N Ribosylnicotinamide C11H15N2O5 -> ADP + H+ + NMN  (cytosol)
   Genes: WP_033068960.1

131. (L-seryl)adenylate synthase
   ATP + H+ + L-Serine <-> Diphosphate + L-seryl-AMP  (cytosol)
   Genes: WP_033067476.1

132. Tyrosine lyase, EC 4.1.99.19
   S-Adenosyl-L-methionine + NADPH + L-Tyrosine -> P-Cresol + 5'-Deoxyadenosine + Dehydroglycine + H+ + L-Methionine + NADP+  (cytosol)
   Genes: WP_033067547.1

Genes: WP_033067819.1, WP_033070380.1, WP_033067597.1, WP_033069613.1, WP_033069776.1, WP_033069720.1, WP_033068560.1, WP_033070056.1, WP_033068160.1, WP_033069719.1, WP_052065888.1, WP_033068209.1, WP_033067816.1, WP_033068379.1, WP_033067405.1, WP_033070352.1, WP_033069617.1, WP_033069717.1, WP_033070667.1, WP_033067840.1, WP_033070060.1, WP_033068103.1, WP_033069365.1, WP_052066038.1, WP_033067368.1, WP_033068034.1, WP_052065469.1, WP_033067361.1, WP_033067094.1, WP_052065629.1, WP_033067836.1, WP_033070166.1, WP_033069753.1, WP_033069974.1, WP_052065499.1, WP_052065504.1, WP_033067901.1, WP_052065483.1, WP_033070306.1, WP_033067764.1, WP_033068456.1, WP_033069792.1, WP_033069103.1, WP_033067378.1, WP_033070422.1, WP_033070559.1, WP_033070660.1, WP_033067925.1, WP_033067621.1, WP_033067025.1, WP_033069749.1, WP_033069236.1, WP_033068414.1, WP_033068149.1, WP_033069197.1, WP_033069353.1, WP_033069781.1, WP_033069204.1, WP_033067545.1, WP_033070289.1, WP_033068502.1, WP_033070040.1, WP_033069453.1, WP_033070662.1, WP_033067826.1, WP_033067439.1, WP_081944477.1, WP_052065954.1, WP_033067526.1, WP_033067527.1, WP_033068581.1, WP_033067525.1, WP_033067300.1, WP_033067528.1, WP_033067007.1, WP_033069762.1, WP_033068415.1, WP_033069709.1, WP_033068085.1, WP_033068546.1, WP_033070074.1, WP_033069340.1, WP_033069196.1, WP_033068105.1, WP_033068972.1, WP_033068528.1, WP_081944463.1, WP_033068026.1, WP_033068388.1, WP_033069268.1, WP_033070055.1, WP_033068084.1, WP_033067071.1, WP_033069830.1, WP_033067592.1, WP_033069078.1, WP_033069805.1, WP_033069730.1, WP_033070258.1, WP_033068412.1, WP_033070301.1, WP_033067464.1, WP_033068027.1, WP_033069102.1, WP_033069716.1, WP_033069718.1, WP_033068960.1, WP_033067476.1, WP_033070558.1, WP_033066941.1, WP_033069174.1, WP_033070192.1, WP_033069989.1, WP_033067380.1, WP_033070421.1, WP_052066027.1, WP_033067547.1, WP_033069794.1, WP_033070302.1

Subsystem: Cofactor and Prosthetic Group Biosynthesis